Pathway: ABC transporters - Macaca fascicularis (crab-eating macaque)
KEGG pathway mcf02010
Organism: Macaca fascicularis (crab-eating macaque) (Eukaryotes > Animals > Mammals > Primates)
Genes are placed on KEGG's reference pathway by orthology. The organism may not use every step.
Class: Environmental Information Processing > Membrane transport

The ATP-binding cassette (ABC) transporters form one of the largest known protein families, and are widespread in bacteria, archaea, and eukaryotes. They couple ATP hydrolysis to active transport of a wide variety of substrates such as ions, sugars, lipids, sterols, peptides, proteins, and drugs. The structure of a prokaryotic ABC transporter usually consists of three components; typically two integral membrane proteins each having six transmembrane segments, two peripheral proteins that bind and hydrolyze ATP, and a periplasmic (or lipoprotein) substrate-binding protein. Many of the genes for the three components form operons as in fact observed in many bacterial and archaeal genomes. On the other hand, in a typical eukaryotic ABC transporter, the membrane spanning protein and the ATP-binding protein are fused, forming a multi-domain protein with the membrane-spanning domain (MSD) and the nucleotide-binding domain (NBD).

## Genes
  CFTR (102130331): cystic fibrosis transmembrane conductance regulator [K05031; EC 5.6.1.6]
  ABCC8 (102118880): ATP-binding cassette sub-family C member 8 isoform X1 [K05032]
  ABCC9 (102117127): ATP-binding cassette sub-family C member 9 isoform X2 [K05033]
  ABCA1 (102117645): phospholipid-transporting ATPase ABCA1 isoform X2 [K05641]
  ABCA2 (102121803): ATP-binding cassette sub-family A member 2 isoform X1 [K05642]
  ABCA3 (102120096): ATP-binding cassette, subfamily A (ABC1), member 3 [K05643]
  102133268: ATP-binding cassette, subfamily A (ABC1), member 3 [K05643]
  ABCA4 (102135478): ATP-binding cassette, subfamily A (ABC1), member 4 [K05644]
  ABCA7 (102139077): ATP-binding cassette, subfamily A (ABC1), member 7 [K05645]
  ABCA12 (102118220): ATP-binding cassette, subfamily A (ABC1), member 12 [K05646]
  ABCA13 (102133764): ATP binding cassette, subfamily A (ABC1), member 13 [K05647]
  ABCA5 (102128102): ATP-binding cassette, subfamily A (ABC1), member 5 [K05648]
  ABCA6 (102127701): ATP-binding cassette, subfamily A (ABC1), member 6 [K05649]
  ABCA8 (102126205): ATP-binding cassette, subfamily A (ABC1), member 8 [K05650]
  ABCA9 (101925558): ATP-binding cassette, subfamily A (ABC1), member 9 [K05651]
  TAP1 (102142346): antigen peptide transporter 1 [K05653; EC 7.4.2.14]
  TAP2 (102143391): antigen peptide transporter 2 [K05654; EC 7.4.2.14]
  ABCB8 (102144400): ATP-binding cassette, subfamily B (MDR/TAP), member 8 [K05655]
  ABCB9 (102119591): ABC-type oligopeptide transporter ABCB9 isoform X2 [K05656]
  ABCB10 (102119635): ATP-binding cassette, subfamily B (MDR/TAP), member 10 [K05657]
  ABCB1 (102145631): ATP-dependent translocase ABCB1 isoform X1 [K05658; EC 7.6.2.2]
  ABCB4 (102115339): phosphatidylcholine translocator ABCB4 isoform X1 [K05659; EC 7.6.2.2]
  ABCB5 (107126494): ATP-binding cassette, subfamily B (MDR/TAP), member 5 [K05660]
  ABCB6 (102145928): ATP-binding cassette, subfamily B (MDR/TAP), member 6 [K05661]
  ABCB7 (102147031): ATP-binding cassette, subfamily B (MDR/TAP), member 7 [K05662]
  ABCB11 (102134182): bile salt export pump isoform X1 [K05664]
  ABCC1 (102133648): multidrug resistance-associated protein 1 isoform X1 [K05665; EC 7.6.2.3]
  ABCC2 (102144998): ATP-binding cassette sub-family C member 2 isoform X1 [K05666]
  ABCC3 (102140188): ATP-binding cassette sub-family C member 3 isoform X1 [K05667]
  ABCC5 (101926071): ATP-binding cassette, subfamily C (CFTR/MRP), member 5 [K05668]
  ABCC6 (102144641): ATP-binding cassette, subfamily C (CFTR/MRP), member 6 [K05669]
  102117110: ATP-binding cassette, subfamily C (CFTR/MRP), member 13 [K05670]
  ABCC11 (102141820): ATP-binding cassette, subfamily C (CFTR/MRP), member 11 [K05671]
  ABCC12 (102141154): ATP-binding cassette, subfamily C (CFTR/MRP), member 12 [K05672]
  ABCC4 (102130562): ATP-binding cassette sub-family C member 4 isoform X1 [K05673]
  ABCC10 (102115886): ATP-binding cassette, subfamily C (CFTR/MRP), member 10 [K05674]
  ABCD1 (102120996): ATP-binding cassette sub-family D member 1 isoform X2 [K05675; EC 7.6.2.4]
  ABCD2 (102143780): ATP-binding cassette sub-family D member 2 isoform X1 [K05676; EC 7.6.2.4]
  ABCD3 (101865388): ATP-binding cassette sub-family D member 3 isoform X1 [K05677; EC 7.6.2.4]
  ABCD4 (102123075): lysosomal cobalamin transporter ABCD4 isoform X1 [K05678; EC 7.6.2.8]
  ABCG1 (102128526): ATP-binding cassette sub-family G member 1 isoform X3 [K05679]
  ABCG4 (102133321): ATP-binding cassette, subfamily G (WHITE), member 4 [K05680]
  ABCG2 (102140529): broad substrate specificity ATP-binding cassette transporter ABCG2 isoform X2 [K05681]
  ABCG5 (102140793): ATP-binding cassette sub-family G member 5 isoform X1 [K05683]
  ABCG8 (102142368): ATP-binding cassette sub-family G member 8 isoform X1 [K05684]
  DEFB1 (102147207): beta-defensin 1 [K23125]
